TRNA-queuosine biosynthesis in Pseudomonas viridiflava ICMP 13104

Class: tRNA modification. Proteins placed by automatic annotation (unreviewed entries).

Member: preQ1 synthase (EC 1.7.1.13). Genes: queF (AO067_10335, A0A0W0IBU3)
  7-aminomethyl-7-carbaguanine + 2 NADP(+) = 7-cyano-7-carbaguanine + 2 NADPH + 3 H(+) [RHEA:13409]
Member: tRNA-guanosine(34) preQ1 transglycosylase (EC 2.4.2.29). Genes: tgt (AO067_23185, A0A0W0HF31)
  7-aminomethyl-7-carbaguanine + guanosine(34) in tRNA = 7-aminomethyl-7-carbaguanosine(34) in tRNA + guanine [RHEA:24104]
Member: S-adenosylmethionine:tRNA ribosyltransferase-isomerase (EC 2.4.99.17). Genes: queA (AO067_23180, A0A0W0HF26)
  7-aminomethyl-7-carbaguanosine(34) in tRNA + S-adenosyl-L-methionine = epoxyqueuosine(34) in tRNA + adenine + L-methionine + 2 H(+) [RHEA:32155]
Member: epoxyqueuosine reductase (EC 1.17.99.6). Genes: queG (AO067_07540, A0A0W0IIN3)
  epoxyqueuosine(34) in tRNA + AH2 = queuosine(34) in tRNA + A + H2O [RHEA:32159]
